Cell wall organisation > hemicellulose > xylan > biosynthesis > xylan alpha-1,3-arabinosyltransferase
Triticum turgidum, MapMan bin assignment (PLAZA 5.0)

Identifier: 21.2.2.1.4
Parent bin: Cell wall organisation > hemicellulose > xylan > biosynthesis

Genes assigned to this bin (4):
TRITD1Bv1G149320, TRITD1Av1G202120, TRITD1Av1G163370, TRITD1Bv1G194110
